Purine and Pyrimidine Biosynthesis in Desulfuromonas soudanensis WTL
Subsystem of EMBL GEMs Desulfuromonas soudanensis WTL, a genome-scale metabolic model of Desulfuromonas soudanensis WTL. It holds 23 reactions and 23 genes.
The model file names no subsystems; reactions are grouped by the subsystem or pathway that their identifiers have in BiGG, VMH, KEGG or MetaCyc, so a group may be only a fragment of its pathway.

1. Phosphoribosylaminoimidazole carboxylase (mutase rxn), EC 5.4.99.18
   5-amino-1-(5-phospho-D-ribosyl)imidazole-4-carboxylate ⇌ 5-phosphoribosyl-5-carboxyaminoimidazole  (cytosol)
   Genes: WP_053549904.1

2. Aspartate carbamoyltransferase, EC 2.1.3.2
   L-Aspartate + Carbamoyl phosphate → N-Carbamoyl-L-aspartate + H+ + Phosphate  (cytosol)
   Genes: WP_053550730.1

3. Dihydroorotase, EC 3.5.2.3
   (S)-Dihydroorotate + H2O ⇌ N-Carbamoyl-L-aspartate + H+  (cytosol)
   Genes: WP_053550731.1

4. CTP synthase (glutamine), EC 6.3.4.2
   ATP + L-Glutamine + H2O + UTP → ADP + CTP + L-Glutamate + 2 H+ + Phosphate  (cytosol)
   Genes: WP_053550222.1

5. Dihydroorotic acid (menaquinone-8)
   (S)-Dihydroorotate + Menaquinone 8 → Menaquinol 8 + Orotate  (cytosol)
   Genes: WP_053550577.1 and WP_053552337.1

6. Orotate phosphoribosyltransferase, EC 2.4.2.10
   Orotidine 5'-phosphate + Diphosphate ⇌ Orotate + 5-Phospho-alpha-D-ribose 1-diphosphate  (cytosol)
   Genes: WP_053550649.1

7. Glutamine phosphoribosyldiphosphate amidotransferase, EC 2.4.2.14
   L-Glutamine + H2O + 5-Phospho-alpha-D-ribose 1-diphosphate → L-Glutamate + Diphosphate + 5-Phospho-beta-D-ribosylamine  (cytosol)
   Genes: WP_053550648.1

8. Phosphoribosylglycinamide synthase, EC 6.3.4.13
   ATP + Glycine + 5-Phospho-beta-D-ribosylamine ⇌ ADP + N1-(5-Phospho-D-ribosyl)glycinamide + H+ + Phosphate  (cytosol)
   Genes: WP_053551685.1

9. Phosphoribosylglycinamide formyltransferase, EC 2.1.2.2
   10-Formyltetrahydrofolate + N1-(5-Phospho-D-ribosyl)glycinamide ⇌ N2-Formyl-N1-(5-phospho-D-ribosyl)glycinamide + H+ + 5,6,7,8-Tetrahydrofolate  (cytosol)
   Genes: WP_053550574.1

10. Phosphoribosylformylglycinamidine synthase, EC 6.3.5.3
   ATP + N2-Formyl-N1-(5-phospho-D-ribosyl)glycinamide + L-Glutamine + H2O → ADP + 2-(Formamido)-N1-(5-phospho-D-ribosyl)acetamidine + L-Glutamate + H+ + Phosphate  (cytosol)
   Genes: WP_053550646.1 and WP_053550647.1

11. Phosphoribosylaminoimidazole synthase, EC 6.3.3.1
   ATP + 2-(Formamido)-N1-(5-phospho-D-ribosyl)acetamidine → ADP + 5-amino-1-(5-phospho-D-ribosyl)imidazole + 2 H+ + Phosphate  (cytosol)
   Genes: WP_053550575.1

12. Phosphoribosylaminoimidazole carboxylase, EC 6.3.4.18
   5-amino-1-(5-phospho-D-ribosyl)imidazole + ATP + Bicarbonate → 5-phosphoribosyl-5-carboxyaminoimidazole + ADP + H+ + Phosphate  (cytosol)
   Genes: WP_053549904.1

13. Phosphoribosylaminoimidazolecarboxamide formyltransferase, EC 2.1.2.3
   10-Formyltetrahydrofolate + 5-Amino-1-(5-Phospho-D-ribosyl)imidazole-4-carboxamide ⇌ 5-Formamido-1-(5-phospho-D-ribosyl)imidazole-4-carboxamide + 5,6,7,8-Tetrahydrofolate  (cytosol)
   Genes: WP_053551686.1

14. IMP cyclohydrolase, EC 3.5.4.10
   H2O + IMP ⇌ 5-Formamido-1-(5-phospho-D-ribosyl)imidazole-4-carboxamide  (cytosol)
   Genes: WP_053551686.1

15. Orotidine-5'-phosphate decarboxylase, EC 4.1.1.23
   H+ + Orotidine 5'-phosphate → CO2 + UMP  (cytosol)
   Genes: WP_053551601.1

16. Phosphoribosylaminoimidazolesuccinocarboxamide synthase, EC 6.3.2.6
   5-amino-1-(5-phospho-D-ribosyl)imidazole-4-carboxylate + L-Aspartate + ATP → (S)-2-[5-Amino-1-(5-phospho-D-ribosyl)imidazole-4-carboxamido]succinate + ADP + H+ + Phosphate  (cytosol)
   Genes: WP_053550044.1

17. Adenylosuccinate lyase, EC 4.3.2.2
   (S)-2-[5-Amino-1-(5-phospho-D-ribosyl)imidazole-4-carboxamido]succinate ⇌ 5-Amino-1-(5-Phospho-D-ribosyl)imidazole-4-carboxamide + Fumarate  (cytosol)
   Genes: WP_053551352.1

18. Adenylsuccinate lyase, EC 4.3.2.2
   N6-(1,2-Dicarboxyethyl)-AMP ⇌ AMP + Fumarate  (cytosol)
   Genes: WP_053551352.1

19. Adenylosuccinate synthase, EC 6.3.4.4
   L-Aspartate + GTP + IMP → N6-(1,2-Dicarboxyethyl)-AMP + GDP + 2 H+ + Phosphate  (cytosol)
   Genes: WP_053552066.1

20. GMP reductase, EC 1.7.1.7
   GMP + 2 H+ + NADPH → IMP + NADP+ + Ammonium  (cytosol)
   Genes: WP_053551005.1

21. IMP dehydrogenase, EC 1.1.1.205
   H2O + IMP + NAD+ → H+ + NADH + Xanthosine 5'-phosphate  (cytosol)
   Genes: WP_053550511.1 or WP_053551488.1

22. GMP synthase, EC 6.3.5.2
   ATP + Ammonium + Xanthosine 5'-phosphate → AMP + GMP + 2 H+ + Diphosphate  (cytosol)
   Genes: WP_053551293.1

23. GMP synthase, EC 6.3.5.2
   ATP + L-Glutamine + H2O + Xanthosine 5'-phosphate → AMP + L-Glutamate + GMP + 2 H+ + Diphosphate  (cytosol)
   Genes: WP_053550512.1 or WP_053551293.1

Genes: WP_053551352.1, WP_053552066.1, WP_053551686.1, WP_053549904.1, WP_053550730.1, WP_053550222.1, WP_053550577.1, WP_053552337.1, WP_053550731.1, WP_053550574.1, WP_053550648.1, WP_053551005.1, WP_053551293.1, WP_053550512.1, WP_053550511.1, WP_053551488.1, WP_053551601.1, WP_053550649.1, WP_053551685.1, WP_053550575.1, WP_053550044.1, WP_053550646.1, WP_053550647.1